A KEGG organism pathway
Organism: Methylovirgula sp. HY1 (Prokaryotes > Bacteria > Alphaproteobacteria > Methylovirgula)
Derived from the reference map by orthology, which does not show that the pathway is active here.
Only part of this genome's gene assignments is listed here.

Reaction sequence 1
1. D-Fructose 6-phosphate <=> D-Mannose 6-phosphate. D-Mannose 6-phosphate <=> D-Fructose 6-phosphate (R00772, EC 5.3.1.8). Catalysed by mannose-1-phosphate guanylyltransferase / mannose-6-phosphate isomerase: algA (MHY1_02442).
2. D-Mannose 6-phosphate <=> D-Mannose 1-phosphate (R01818, EC 5.4.2.8). Catalysed by phosphomannomutase / phosphoglucomutase: algC (MHY1_02577).
3. D-Mannose 1-phosphate => GDP-mannose. GTP + D-Mannose 1-phosphate <=> Diphosphate + GDP-mannose (R00885, EC 2.7.7.13). Catalysed by mannose-1-phosphate guanylyltransferase / mannose-6-phosphate isomerase: algA.

Reaction sequence 2
1. GDP-mannose => GDP-4-dehydro-6-deoxy-D-mannose. GDP-mannose <=> GDP-4-dehydro-6-deoxy-D-mannose + H2O (R00888, EC 4.2.1.47). Catalysed by GDPmannose 4,6-dehydratase: gmd (MHY1_02703), gmd (MHY1_p00212).
2. GDP-4-dehydro-6-deoxy-D-mannose => GDP-L-fucose. GDP-L-fucose + NADP+ <=> GDP-4-dehydro-6-deoxy-D-mannose + NADPH + H+ (R05692, EC 1.1.1.271). Catalysed by GDP-L-fucose synthase: fcl (MHY1_p00213).

Further reactions
D-Fructose => D-Fructose 6-phosphate. ATP + D-Fructose <=> ADP + D-Fructose 6-phosphate (R00760, EC 2.7.1.4). Catalysed by fructokinase: mak (MHY1_00997).
D-Fructose 1,6-bisphosphate => D-Fructose 6-phosphate. D-Fructose 1,6-bisphosphate + H2O <=> D-Fructose 6-phosphate + Orthophosphate (R00762, EC 3.1.3.11). Catalysed by fructose-1,6-bisphosphatase I: fbp (MHY1_01881); fructose-1,6-bisphosphatase II / sedoheptulose-1,7-bisphosphatase: glpX (MHY1_01148).
D-Fructose 1,6-bisphosphate <=> D-Glyceraldehyde 3-phosphate. D-Fructose 1,6-bisphosphate <=> Glycerone phosphate + D-Glyceraldehyde 3-phosphate (R01068, EC 4.1.2.13). Catalysed by fructose-bisphosphate aldolase, class I: MHY1_01702; fructose-bisphosphate aldolase, class II: fbaA (MHY1_01878).
D-Glyceraldehyde 3-phosphate <=> Glycerone phosphate (R01015, EC 5.3.1.1). Catalysed by triosephosphate isomerase (TIM): tpiA (MHY1_00742).
D-Fructose 1-phosphate <=> Glycerone phosphate + D-Glyceraldehyde (R02568, EC 4.1.2.13). Catalysed by fructose-bisphosphate aldolase, class I: MHY1_01702; fructose-bisphosphate aldolase, class II: fbaA.
D-Mannose => D-Mannose 6-phosphate. Protein N(pi)-phospho-L-histidine + D-Mannose <=> Protein histidine + D-Mannose 6-phosphate (R02630, EC 2.7.1.191). Catalysed by mannose PTS system EIIA component: manX (MHY1_01994).

Name of this pathway: Fructose and mannose metabolism - Methylovirgula sp. HY1
KEGG pathway mehy00051
Class: Metabolism > Carbohydrate metabolism

Modules complete in this genome
GDP-L-Fuc biosynthesis, GDP-Man => GDP-L-Fuc (M01016)
GDP-Man biosynthesis, Fru-6P => GDP-Man (M01000)
